One subsystem of EMBL GEMs Thermocrinis ruber DSM 23557, a genome-scale metabolic model of Thermocrinis ruber DSM 23557: 6 reactions and 8 genes.
The model file names no subsystems; reactions are grouped by the subsystem or pathway that their identifiers have in BiGG, VMH, KEGG or MetaCyc, so a group may be only a fragment of its pathway.

1. Alanine racemase, EC 5.1.1.1
   L-Alanine <-> D-Alanine  (cytosol)
   Genes: WP_025305752.1

2. L-alanine transaminase, EC 2.6.1.2
   2-Oxoglutarate + L-Alanine <-> L-Glutamate + Pyruvate  (cytosol)
   Genes: WP_025305654.1 or WP_025305753.1

3. Aspartate transaminase, EC 2.6.1.1
   2-Oxoglutarate + L-Aspartate <-> L-Glutamate + Oxaloacetate  (cytosol)
   Genes: WP_025305661.1 or WP_025305753.1 or WP_025306664.1

4. E L-alanine-alpha-keto acid aminotransferase, EC 2.6.1.12
   L-Alanine + Oxaloacetate <-> L-Aspartate + Pyruvate  (cytosol)
   Genes: WP_025306415.1

5. Asparagine synthase (glutamine-hydrolysing), EC 6.3.5.4
   L-Aspartate + ATP + L-Glutamine + H2O -> AMP + L-Asparagine + L-Glutamate + H+ + Diphosphate  (cytosol)
   Genes: WP_025305980.1

6. L-aspartate oxidase, EC 1.4.3.2
   L-Aspartate + H2O + O2 -> Hydrogen peroxide + Ammonium + Oxaloacetate  (cytosol)
   Genes: WP_025305545.1

Subsystem: Alanine and Aspartate Metabolism